# Peroxisome - Pectobacterium brasiliense
KEGG pathway pbra04146
Organism: Pectobacterium brasiliense (Prokaryotes > Bacteria > Enterobacteria > Pectobacterium)
Genes are placed on KEGG's reference pathway by orthology. The organism may not use every step.
Class: Cellular Processes > Transport and catabolism

Peroxisomes are essential organelles that play a key role in redox signalling and lipid homeostasis. They contribute to many crucial metabolic processes such as fatty acid oxidation, biosynthesis of ether lipids and free radical detoxification. The biogenesis of peroxisomes starts with the early peroxins PEX3, PEX16 and PEX19 and proceeds via several steps. The import of membrane proteins into peroxisomes needs PEX19 for recognition, targeting and insertion via docking at PEX3. Matrix proteins in the cytosol are recognized by peroxisomal targeting signals (PTS) and transported to the docking complex at the peroxisomal membrane. Peroxisomes' deficiencies lead to severe and often fatal inherited peroxisomal disorders (PD). PDs are usually classified in two groups. The first group is disorders of peroxisome biogenesis which include Zellweger syndrome, and the second group is single peroxisomal enzyme deficiencies.

## Genes
* B5S52_03765: hypothetical protein [K00232; EC 1.3.3.6]
* B5S52_03465: long-chain fatty acid--CoA ligase [K01897; EC 6.2.1.3]
* B5S52_11960: long-chain-fatty-acid--CoA ligase [K01897; EC 6.2.1.3]
* nudC (B5S52_20690): NADH pyrophosphatase [K03426; EC 3.6.1.22]
* B5S52_12315: isocitrate dehydrogenase (NADP(+)) [K00031; EC 1.1.1.42]
* B5S52_11230: superoxide dismutase [K04565; EC 1.15.1.1]
* B5S52_21490: superoxide dismutase [K04564; EC 1.15.1.1]
